L-cysteine biosynthesis in Glossina morsitans morsitans

Class: Amino-acid biosynthesis. Proteins placed by automatic annotation (unreviewed entries).

Sub-pathway: L-cysteine from L-homocysteine and L-serine
Step 1 of 2: cystathionine beta-synthase (EC 4.2.1.22). Genes: D3TMI8, GMOY005979 (A0A1B0FPY5)
  L-homocysteine + L-serine = L,L-cystathionine + H2O [RHEA:10112]

Not placed at a step:
Other members. Genes: D3TMY0, GMOY011763 (A0ACM8QK47)
